Organism: Sphingobium wenxiniae. Proteins placed by automatic annotation (unreviewed entries).

Sub-pathway: D-glyceraldehyde 3-phosphate and beta-D-fructose 6-phosphate from D-ribose 5-phosphate and D-xylulose 5-phosphate (non-oxidative stage)
Step 2 of 3: transaldolase (EC 2.2.1.2). Genes: tal (ATN00_08290, A0A0S3EXZ8), tal (IQ35_00794, A0A562KN80)
  D-sedoheptulose 7-phosphate + D-glyceraldehyde 3-phosphate = D-erythrose 4-phosphate + beta-D-fructose 6-phosphate [RHEA:17053]

Sub-pathway: D-ribulose 5-phosphate from D-glucose 6-phosphate (oxidative stage)
Step 1 of 3: glucose-6-phosphate dehydrogenase (NADP(+)) (EC 1.1.1.49); glucose-6-phosphate dehydrogenase [NAD(P)(+)] (EC 1.1.1.363). Genes: zwf (ATN00_11665, A0A0S3EZL4), zwf (IQ35_01180, A0A562KL39)
  D-glucose 6-phosphate + NADP(+) = 6-phospho-D-glucono-1,5-lactone + NADPH + H(+) [RHEA:15841]
Step 2 of 3: 6-phosphogluconolactonase (EC 3.1.1.31). Genes: pgl (ATN00_11690, A0A0S3EZK7), pgl (IQ35_01175, A0A562KL33)
  6-phospho-D-glucono-1,5-lactone + H2O = 6-phospho-D-gluconate + H(+) [RHEA:12556]

Pathway: pentose phosphate pathway (carbohydrate degradation) in Sphingobium wenxiniae.
